1-deoxy-D-xylulose 5-phosphate biosynthesis in Sphingobium wenxiniae

Class: Metabolic intermediate biosynthesis. Proteins placed by automatic annotation (unreviewed entries).

Sub-pathway: 1-deoxy-D-xylulose 5-phosphate from D-glyceraldehyde 3-phosphate and pyruvate
Step 1 of 1: 1-deoxy-D-xylulose-5-phosphate synthase (EC 2.2.1.7). Genes: dxs (ATN00_10935, A0A0S3F4B2), dxs (IQ35_00456, A0A562KRG6)
  D-glyceraldehyde 3-phosphate + pyruvate + H(+) = 1-deoxy-D-xylulose 5-phosphate + CO2 [RHEA:12605]
